Organism: Aquilegia coerulea
Source: PlantRegMap (part 1 of 4)
Method: promoter scan with the factor's binding motif, no further support

Genes with the motif in their promoter (6201):
Aqcoe3G133900, Aqcoe1G162700, Aqcoe4G068700, Aqcoe5G202900, Aqcoe2G037900, Aqcoe3G402500, Aqcoe1G206900, Aqcoe2G432800, Aqcoe7G049900, Aqcoe6G093200, Aqcoe1G116500, Aqcoe6G050400, Aqcoe2G329900, Aqcoe2G167200, Aqcoe2G437600, Aqcoe1G155700, Aqcoe5G104300, Aqcoe2G240400, Aqcoe2G352200, Aqcoe4G048200, Aqcoe7G378500, Aqcoe1G014200, Aqcoe7G192300, Aqcoe7G276300, Aqcoe5G357000,
Aqcoe2G329200, Aqcoe3G442800, Aqcoe5G072900, Aqcoe3G341800, Aqcoe4G262700, Aqcoe3G297300, Aqcoe3G048900, Aqcoe3G315300, Aqcoe3G104300, Aqcoe0559s0001, Aqcoe3G369300, Aqcoe3G326800, Aqcoe7G371000, Aqcoe1G273200, Aqcoe5G005000, Aqcoe3G097800, Aqcoe4G101300, Aqcoe6G009600, Aqcoe3G272200, Aqcoe1G466500, Aqcoe7G402100, Aqcoe5G373100, Aqcoe2G375400, Aqcoe2G372900, Aqcoe3G208600,
Aqcoe7G092800, Aqcoe3G087300, Aqcoe6G095300, Aqcoe5G081900, Aqcoe5G203600, Aqcoe0018s0006, Aqcoe5G155300, Aqcoe6G299700, Aqcoe5G287600, Aqcoe4G191500, Aqcoe7G029000, Aqcoe2G403400, Aqcoe5G330100, Aqcoe6G286000, Aqcoe2G054800, Aqcoe6G009300, Aqcoe6G301200, Aqcoe2G374700, Aqcoe2G281700, Aqcoe6G217100, Aqcoe1G042100, Aqcoe3G074400, Aqcoe5G292500, Aqcoe1G182200, Aqcoe5G412000,
Aqcoe4G027900, Aqcoe2G103700, Aqcoe2G159800, Aqcoe2G198500, Aqcoe4G261900, Aqcoe1G488400, Aqcoe2G130300, Aqcoe2G173700, Aqcoe1G154600, Aqcoe7G201100, Aqcoe2G040600, Aqcoe3G055700, Aqcoe4G211700, Aqcoe2G069100, Aqcoe1G314300, Aqcoe7G015200, Aqcoe3G065900, Aqcoe6G043200, Aqcoe3G224200, Aqcoe2G065600, Aqcoe2G140000, Aqcoe3G269800, Aqcoe1G150200, Aqcoe5G303000, Aqcoe7G001700,
Aqcoe7G076000, Aqcoe2G025800, Aqcoe6G184700, Aqcoe6G214600, Aqcoe2G373800, Aqcoe1G432400, Aqcoe5G447900, Aqcoe7G161400, Aqcoe4G235600, Aqcoe7G392800, Aqcoe3G359000, Aqcoe7G119300, Aqcoe1G262700, Aqcoe6G290300, Aqcoe5G222700, Aqcoe7G418300, Aqcoe1G342200, Aqcoe1G039400, Aqcoe4G105100, Aqcoe4G130200, Aqcoe1G437100, Aqcoe1G130500, Aqcoe4G062300, Aqcoe7G096700, Aqcoe7G384800,
Aqcoe1G366400, Aqcoe6G019400, Aqcoe2G223600, Aqcoe7G025000, Aqcoe3G377500, Aqcoe7G440000, Aqcoe4G019300, Aqcoe2G234500, Aqcoe2G141500, Aqcoe1G163900, Aqcoe5G422300, Aqcoe3G194100, Aqcoe6G069400, Aqcoe6G111800, Aqcoe3G061500, Aqcoe7G357900, Aqcoe1G059900, Aqcoe6G144000, Aqcoe7G250600, Aqcoe6G134000, Aqcoe5G095000, Aqcoe1G040500, Aqcoe2G256100, Aqcoe3G098900, Aqcoe4G031300,
Aqcoe3G350000, Aqcoe7G097900, Aqcoe7G412500, Aqcoe7G158400, Aqcoe7G403300, Aqcoe1G375100, Aqcoe1G003800, Aqcoe6G274300, Aqcoe6G257700, Aqcoe2G438200, Aqcoe3G376700, Aqcoe2G184700, Aqcoe3G288700, Aqcoe6G299000, Aqcoe1G232500, Aqcoe2G003900, Aqcoe5G008900, Aqcoe2G333600, Aqcoe5G269800, Aqcoe4G239400, Aqcoe2G017400, Aqcoe5G277500, Aqcoe2G129900, Aqcoe3G112400, Aqcoe4G103300,
Aqcoe6G026000, Aqcoe7G170100, Aqcoe7G411300, Aqcoe3G021200, Aqcoe7G036000, Aqcoe2G434500, Aqcoe1G050700, Aqcoe2G339900, Aqcoe7G344200, Aqcoe7G226300, Aqcoe1G475700, Aqcoe5G120500, Aqcoe7G032500, Aqcoe2G004500, Aqcoe6G209900, Aqcoe4G239100, Aqcoe5G369500, Aqcoe4G306300, Aqcoe6G123700, Aqcoe1G273400, Aqcoe3G296700, Aqcoe3G406200, Aqcoe7G343800, Aqcoe5G227200, Aqcoe5G164100,
Aqcoe1G365900, Aqcoe4G124100, Aqcoe3G392600, Aqcoe7G418900, Aqcoe3G292100, Aqcoe6G175000, Aqcoe6G205700, Aqcoe2G335000, Aqcoe1G151400, Aqcoe3G348300, Aqcoe3G392800, Aqcoe1G076100, Aqcoe6G004300, Aqcoe1G285000, Aqcoe7G226000, Aqcoe2G055400, Aqcoe2G153500, Aqcoe7G205200, Aqcoe6G031100, Aqcoe4G212400, Aqcoe1G421200, Aqcoe1G004200, Aqcoe2G165100, Aqcoe6G297600, Aqcoe1G217800,
Aqcoe3G294800, Aqcoe5G088500, Aqcoe7G438500, Aqcoe2G205400, Aqcoe5G276400, Aqcoe3G248100, Aqcoe2G397500, Aqcoe1G443800, Aqcoe5G327400, Aqcoe3G386500, Aqcoe7G181300, Aqcoe4G150200, Aqcoe3G126800, Aqcoe6G229900, Aqcoe1G085600, Aqcoe0192s0001, Aqcoe7G345100, Aqcoe6G327300, Aqcoe2G429500, Aqcoe4G197900, Aqcoe4G182900, Aqcoe3G411000, Aqcoe1G168900, Aqcoe7G220600, Aqcoe7G064900,
Aqcoe4G228100, Aqcoe1G051300, Aqcoe4G257700, Aqcoe5G118200, Aqcoe5G352100, Aqcoe1G292700, Aqcoe4G107300, Aqcoe3G293500, Aqcoe4G012400, Aqcoe7G097400, Aqcoe7G212000, Aqcoe4G118500, Aqcoe4G072800, Aqcoe3G106500, Aqcoe6G321700, Aqcoe7G018500, Aqcoe3G311000, Aqcoe1G151700, Aqcoe5G004700, Aqcoe6G121100, Aqcoe2G062100, Aqcoe5G414900, Aqcoe5G248600, Aqcoe1G286000, Aqcoe4G001700,
Aqcoe7G128600, Aqcoe1G159000, Aqcoe1G452700, Aqcoe1G271900, Aqcoe5G176200, Aqcoe3G440800, Aqcoe5G355400, Aqcoe6G032300, Aqcoe5G258500, Aqcoe1G244400, Aqcoe6G096500, Aqcoe5G304500, Aqcoe4G184200, Aqcoe3G398200, Aqcoe3G072000, Aqcoe2G355800, Aqcoe4G126100, Aqcoe3G096100, Aqcoe6G089600, Aqcoe6G308500, Aqcoe1G079400, Aqcoe2G217200, Aqcoe3G101100, Aqcoe1G327200, Aqcoe5G383900,
Aqcoe6G100600, Aqcoe5G006800, Aqcoe1G261800, Aqcoe7G071200, Aqcoe6G141200, Aqcoe5G197000, Aqcoe4G125500, Aqcoe2G419100, Aqcoe1G264000, Aqcoe2G114300, Aqcoe4G126700, Aqcoe3G398600, Aqcoe6G157700, Aqcoe7G284200, Aqcoe5G011400, Aqcoe6G325700, Aqcoe3G202400, Aqcoe6G321900, Aqcoe6G001000, Aqcoe1G293200, Aqcoe1G456400, Aqcoe2G397800, Aqcoe2G017200, Aqcoe3G164900, Aqcoe1G103500,
Aqcoe6G139900, Aqcoe1G413500, Aqcoe5G148100, Aqcoe5G317700, Aqcoe6G324400, Aqcoe7G007500, Aqcoe2G164800, Aqcoe1G481000, Aqcoe1G090800, Aqcoe2G008600, Aqcoe2G238700, Aqcoe5G139000, Aqcoe2G343600, Aqcoe4G202600, Aqcoe2G126700, Aqcoe6G317000, Aqcoe6G152400, Aqcoe2G322700, Aqcoe7G274300, Aqcoe1G222200, Aqcoe2G038200, Aqcoe4G027400, Aqcoe3G194500, Aqcoe1G310400, Aqcoe2G388000,
Aqcoe5G379100, Aqcoe6G254100, Aqcoe1G179200, Aqcoe3G098000, Aqcoe3G175000, Aqcoe3G392500, Aqcoe3G062600, Aqcoe2G208300, Aqcoe6G030100, Aqcoe6G279100, Aqcoe3G444700, Aqcoe1G353900, Aqcoe1G128200, Aqcoe1G308600, Aqcoe3G210300, Aqcoe2G310600, Aqcoe1G499800, Aqcoe7G433600, Aqcoe2G366000, Aqcoe7G159900, Aqcoe1G383900, Aqcoe3G026400, Aqcoe5G028100, Aqcoe6G059800, Aqcoe6G327400,
Aqcoe6G328600, Aqcoe4G311900, Aqcoe2G336500, Aqcoe3G168000, Aqcoe2G365100, Aqcoe5G106100, Aqcoe6G318900, Aqcoe6G187600, Aqcoe3G353300, Aqcoe3G216300, Aqcoe6G256900, Aqcoe5G007100, Aqcoe7G076200, Aqcoe7G180900, Aqcoe1G134400, Aqcoe5G222100, Aqcoe1G149700, Aqcoe3G170400, Aqcoe1G329800, Aqcoe3G022400, Aqcoe3G184400, Aqcoe6G106500, Aqcoe5G137900, Aqcoe3G143700, Aqcoe7G334300,
Aqcoe4G311100, Aqcoe3G130200, Aqcoe6G100700, Aqcoe6G057300, Aqcoe6G221900, Aqcoe4G011600, Aqcoe4G064500, Aqcoe4G097300, Aqcoe7G399300, Aqcoe4G106600, Aqcoe5G240800, Aqcoe5G306600, Aqcoe2G424800, Aqcoe7G402000, Aqcoe7G186500, Aqcoe2G014600, Aqcoe7G343000, Aqcoe4G043700, Aqcoe6G196000, Aqcoe4G225400, Aqcoe2G036900, Aqcoe2G073600, Aqcoe3G318800, Aqcoe3G138300, Aqcoe1G341500,
Aqcoe7G037900, Aqcoe5G182400, Aqcoe5G470800, Aqcoe3G374300, Aqcoe7G148800, Aqcoe5G116900, Aqcoe7G415200, Aqcoe4G107400, Aqcoe1G024100, Aqcoe5G154300, Aqcoe7G352500, Aqcoe7G422500, Aqcoe1G024400, Aqcoe1G047600, Aqcoe6G129500, Aqcoe5G439200, Aqcoe5G380300, Aqcoe3G306800, Aqcoe1G498800, Aqcoe5G081700, Aqcoe4G263400, Aqcoe1G010100, Aqcoe4G235700, Aqcoe3G044500, Aqcoe5G359600,
Aqcoe1G353500, Aqcoe7G240900, Aqcoe1G141700, Aqcoe0033s0004, Aqcoe2G388100, Aqcoe5G139700, Aqcoe5G374500, Aqcoe6G259100, Aqcoe6G316800, Aqcoe4G109300, Aqcoe1G019600, Aqcoe6G245400, Aqcoe6G130600, Aqcoe4G052400, Aqcoe6G119300, Aqcoe2G207400, Aqcoe2G396700, Aqcoe1G064100, Aqcoe5G223000, Aqcoe4G110200, Aqcoe5G001000, Aqcoe7G022800, Aqcoe5G220200, Aqcoe6G202100, Aqcoe4G313400,
Aqcoe7G211200, Aqcoe6G192300, Aqcoe2G310400, Aqcoe7G210500, Aqcoe6G161000, Aqcoe7G150200, Aqcoe4G238200, Aqcoe7G228700, Aqcoe6G139000, Aqcoe3G103600, Aqcoe6G297700, Aqcoe1G451700, Aqcoe5G156900, Aqcoe4G291200, Aqcoe3G329100, Aqcoe7G371700, Aqcoe1G303400, Aqcoe6G246000, Aqcoe7G208800, Aqcoe2G240000, Aqcoe7G246600, Aqcoe1G062500, Aqcoe1G201000, Aqcoe3G292700, Aqcoe1G131200,
Aqcoe4G001300, Aqcoe3G365000, Aqcoe7G325600, Aqcoe1G324000, Aqcoe2G149600, Aqcoe5G061500, Aqcoe7G198600, Aqcoe3G184800, Aqcoe6G009400, Aqcoe3G162800, Aqcoe1G285200, Aqcoe7G051300, Aqcoe6G233900, Aqcoe2G251500, Aqcoe3G015600, Aqcoe6G302300, Aqcoe4G166700, Aqcoe1G317000, Aqcoe6G086600, Aqcoe4G245200, Aqcoe5G002700, Aqcoe1G423100, Aqcoe5G239600, Aqcoe7G134400, Aqcoe7G020400,
Aqcoe4G173200, Aqcoe5G475000, Aqcoe7G153200, Aqcoe2G364100, Aqcoe3G366100, Aqcoe1G154700, Aqcoe7G383900, Aqcoe3G360000, Aqcoe7G322700, Aqcoe6G208700, Aqcoe0637s0001, Aqcoe7G082500, Aqcoe1G377900, Aqcoe6G226200, Aqcoe3G018500, Aqcoe2G035000, Aqcoe6G085500, Aqcoe7G165900, Aqcoe3G066000, Aqcoe3G346800, Aqcoe3G286300, Aqcoe5G194600, Aqcoe1G203600, Aqcoe6G129600, Aqcoe5G099000,
Aqcoe2G209300, Aqcoe5G464100, Aqcoe3G232800, Aqcoe1G393500, Aqcoe7G371800, Aqcoe2G036800, Aqcoe2G003800, Aqcoe2G415600, Aqcoe5G013200, Aqcoe5G045600, Aqcoe1G014700, Aqcoe1G117800, Aqcoe3G314200, Aqcoe4G250900, Aqcoe3G329500, Aqcoe3G126500, Aqcoe3G080600, Aqcoe3G339200, Aqcoe7G292400, Aqcoe1G215600, Aqcoe1G366100, Aqcoe2G020300, Aqcoe3G408000, Aqcoe6G058500, Aqcoe2G144500,
Aqcoe6G144500, Aqcoe5G377900, Aqcoe4G016400, Aqcoe6G272900, Aqcoe7G349600, Aqcoe6G015100, Aqcoe2G179700, Aqcoe6G318700, Aqcoe1G206800, Aqcoe7G267600, Aqcoe6G212900, Aqcoe5G439700, Aqcoe2G311600, Aqcoe1G118100, Aqcoe3G338100, Aqcoe4G138400, Aqcoe7G239800, Aqcoe6G270700, Aqcoe5G159000, Aqcoe1G443700, Aqcoe1G006400, Aqcoe6G045900, Aqcoe1G170500, Aqcoe5G457200, Aqcoe1G352100,
Aqcoe5G255100, Aqcoe0147s0001, Aqcoe1G271800, Aqcoe7G375800, Aqcoe7G080200, Aqcoe7G072000, Aqcoe3G430600, Aqcoe1G452900, Aqcoe3G022200, Aqcoe6G224200, Aqcoe3G387200, Aqcoe3G087600, Aqcoe3G184600, Aqcoe1G178900, Aqcoe3G029700, Aqcoe7G328700, Aqcoe5G097300, Aqcoe6G167800, Aqcoe1G328200, Aqcoe1G417900, Aqcoe3G407300, Aqcoe6G209400, Aqcoe7G022700, Aqcoe2G143100, Aqcoe6G104600,
Aqcoe1G115200, Aqcoe1G025300, Aqcoe2G071800, Aqcoe5G362900, Aqcoe5G199800, Aqcoe4G205400, Aqcoe2G361400, Aqcoe1G164100, Aqcoe6G050000, Aqcoe1G435100, Aqcoe5G042400, Aqcoe2G352600, Aqcoe6G273500, Aqcoe1G062600, Aqcoe5G129500, Aqcoe4G254100, Aqcoe2G257100, Aqcoe4G306100, Aqcoe5G235400, Aqcoe4G167100, Aqcoe7G002900, Aqcoe2G010100, Aqcoe5G443900, Aqcoe2G411200, Aqcoe0790s0001,
Aqcoe3G295900, Aqcoe6G263500, Aqcoe1G028100, Aqcoe3G362700, Aqcoe3G405000, Aqcoe5G130000, Aqcoe1G020800, Aqcoe2G309400, Aqcoe6G070700, Aqcoe7G142100, Aqcoe6G257000, Aqcoe5G432300, Aqcoe1G014600, Aqcoe7G043700, Aqcoe1G497600, Aqcoe3G363200, Aqcoe4G003800, Aqcoe3G227100, Aqcoe2G202200, Aqcoe5G270700, Aqcoe2G162100, Aqcoe1G042200, Aqcoe2G330800, Aqcoe2G099800, Aqcoe3G188100,
Aqcoe6G323700, Aqcoe6G117900, Aqcoe2G087300, Aqcoe3G344500, Aqcoe3G204600, Aqcoe1G324500, Aqcoe3G315000, Aqcoe7G353800, Aqcoe5G172200, Aqcoe5G235300, Aqcoe5G232100, Aqcoe5G246700, Aqcoe3G370500, Aqcoe1G300500, Aqcoe3G343000, Aqcoe6G246500, Aqcoe1G404800, Aqcoe3G213600, Aqcoe2G250300, Aqcoe3G123500, Aqcoe1G081200, Aqcoe6G136200, Aqcoe7G121500, Aqcoe4G160900, Aqcoe1G179800,
Aqcoe2G169700, Aqcoe2G112800, Aqcoe1G406300, Aqcoe2G183600, Aqcoe5G028900, Aqcoe2G320900, Aqcoe4G101400, Aqcoe2G145700, Aqcoe7G314200, Aqcoe2G233400, Aqcoe7G433100, Aqcoe3G394300, Aqcoe6G129300, Aqcoe3G071600, Aqcoe7G035100, Aqcoe6G325800, Aqcoe2G435600, Aqcoe4G307700, Aqcoe5G267600, Aqcoe2G081200, Aqcoe3G064200, Aqcoe2G337400, Aqcoe7G442700, Aqcoe5G066100, Aqcoe2G223700,
Aqcoe7G414300, Aqcoe2G040900, Aqcoe1G061100, Aqcoe5G474500, Aqcoe4G013500, Aqcoe1G282400, Aqcoe2G376400, Aqcoe5G039700, Aqcoe2G216600, Aqcoe1G230900, Aqcoe7G407500, Aqcoe3G428700, Aqcoe4G311800, Aqcoe5G434100, Aqcoe3G231200, Aqcoe4G302300, Aqcoe7G333300, Aqcoe4G019100, Aqcoe4G156600, Aqcoe5G015200, Aqcoe5G441300, Aqcoe2G393400, Aqcoe5G245400, Aqcoe4G183800, Aqcoe6G257200,
Aqcoe6G025600, Aqcoe3G045100, Aqcoe3G206100, Aqcoe3G429000, Aqcoe7G000300, Aqcoe5G362000, Aqcoe3G348800, Aqcoe4G189700, Aqcoe7G258600, Aqcoe2G181200, Aqcoe3G421400, Aqcoe5G154700, Aqcoe5G053300, Aqcoe6G154700, Aqcoe2G098600, Aqcoe0017s0005, Aqcoe2G251300, Aqcoe6G302600, Aqcoe7G343400, Aqcoe7G122800, Aqcoe5G438000, Aqcoe3G273600, Aqcoe4G260300, Aqcoe2G232100, Aqcoe2G151100,
Aqcoe6G161500, Aqcoe2G306700, Aqcoe1G138600, Aqcoe2G121000, Aqcoe5G368700, Aqcoe1G016600, Aqcoe6G280200, Aqcoe3G143800, Aqcoe5G044700, Aqcoe4G270900, Aqcoe7G284600, Aqcoe5G105700, Aqcoe2G233500, Aqcoe6G033600, Aqcoe1G251400, Aqcoe5G381900, Aqcoe6G061800, Aqcoe5G117700, Aqcoe4G125600, Aqcoe1G123000, Aqcoe6G046800, Aqcoe4G061500, Aqcoe1G106900, Aqcoe2G438100, Aqcoe5G257200,
Aqcoe2G380700, Aqcoe4G103500, Aqcoe6G010300, Aqcoe2G073100, Aqcoe3G354800, Aqcoe1G119100, Aqcoe6G081100, Aqcoe7G355900, Aqcoe2G191300, Aqcoe5G171000, Aqcoe6G274600, Aqcoe3G154900, Aqcoe2G044900, Aqcoe2G291100, Aqcoe2G137300, Aqcoe7G219000, Aqcoe2G138800, Aqcoe1G287700, Aqcoe7G147000, Aqcoe2G045200, Aqcoe5G231800, Aqcoe2G005300, Aqcoe7G396200, Aqcoe4G217000, Aqcoe2G258800,
Aqcoe6G307300, Aqcoe4G185800, Aqcoe6G021600, Aqcoe2G017900, Aqcoe2G089800, Aqcoe5G433100, Aqcoe7G291100, Aqcoe3G319900, Aqcoe7G010600, Aqcoe4G243900, Aqcoe3G271000, Aqcoe1G176700, Aqcoe3G260900, Aqcoe3G244000, Aqcoe5G265900, Aqcoe5G144400, Aqcoe2G034000, Aqcoe3G010300, Aqcoe2G382300, Aqcoe1G141000, Aqcoe1G132600, Aqcoe7G101000, Aqcoe4G235800, Aqcoe4G267800, Aqcoe2G122100,
Aqcoe2G206200, Aqcoe1G210000, Aqcoe6G148500, Aqcoe6G102500, Aqcoe7G419000, Aqcoe6G229000, Aqcoe1861s0001, Aqcoe1G173200, Aqcoe6G092800, Aqcoe7G147300, Aqcoe7G305700, Aqcoe1G065400, Aqcoe1G116300, Aqcoe2G077500, Aqcoe6G078300, Aqcoe5G121800, Aqcoe6G019600, Aqcoe5G405400, Aqcoe7G350500, Aqcoe0267s0001, Aqcoe2G423100, Aqcoe5G316800, Aqcoe1G383200, Aqcoe6G317300, Aqcoe3G118100,
Aqcoe7G072800, Aqcoe7G364800, Aqcoe5G014300, Aqcoe1G032300, Aqcoe5G208700, Aqcoe5G406800, Aqcoe2G040100, Aqcoe5G143000, Aqcoe5G119200, Aqcoe3G216500, Aqcoe0088s0002, Aqcoe5G041500, Aqcoe5G287500, Aqcoe4G240800, Aqcoe6G223700, Aqcoe6G244000, Aqcoe3G092100, Aqcoe3G344400, Aqcoe6G074500, Aqcoe7G103000, Aqcoe5G210700, Aqcoe1G114400, Aqcoe6G296200, Aqcoe2G113800, Aqcoe5G357700,
Aqcoe0056s0006, Aqcoe2G418800, Aqcoe3G442900, Aqcoe1G447200, Aqcoe1G154500, Aqcoe2G416800, Aqcoe6G133400, Aqcoe3G140400, Aqcoe1G318500, Aqcoe5G120700, Aqcoe5G065900, Aqcoe1G312600, Aqcoe7G055500, Aqcoe2G244000, Aqcoe6G086500, Aqcoe4G046200, Aqcoe3G324700, Aqcoe3G357900, Aqcoe7G138800, Aqcoe4G182800, Aqcoe5G137200, Aqcoe1G248600, Aqcoe3G215200, Aqcoe7G017800, Aqcoe3G214800,
Aqcoe5G010400, Aqcoe7G403200, Aqcoe4G025800, Aqcoe7G290100, Aqcoe6G290200, Aqcoe7G059100, Aqcoe1G037400, Aqcoe2G234600, Aqcoe3G300700, Aqcoe3G430300, Aqcoe7G365300, Aqcoe3G252200, Aqcoe1G296400, Aqcoe3G272100, Aqcoe3G067600, Aqcoe2G412500, Aqcoe5G041600, Aqcoe4G199500, Aqcoe1G212300, Aqcoe5G477800, Aqcoe1G037700, Aqcoe2G105800, Aqcoe2G419000, Aqcoe4G274100, Aqcoe3G140000,
Aqcoe7G352300, Aqcoe3G035700, Aqcoe3G270300, Aqcoe7G436900, Aqcoe7G421100, Aqcoe1G163700, Aqcoe3G397400, Aqcoe7G077000, Aqcoe3G322700, Aqcoe1G087200, Aqcoe7G223200, Aqcoe7G161000, Aqcoe4G286800, Aqcoe6G283800, Aqcoe3G134200, Aqcoe1G176800, Aqcoe1G292800, Aqcoe3G279600, Aqcoe1G415200, Aqcoe4G150000, Aqcoe3G256000, Aqcoe5G369100, Aqcoe6G092600, Aqcoe7G287800, Aqcoe1G313200,
Aqcoe5G152500, Aqcoe5G056400, Aqcoe5G369000, Aqcoe1G030400, Aqcoe1G220600, Aqcoe4G016200, Aqcoe5G123100, Aqcoe3G239600, Aqcoe6G314200, Aqcoe7G238900, Aqcoe2G337800, Aqcoe3G388700, Aqcoe5G000700, Aqcoe7G289900, Aqcoe4G167500, Aqcoe1G103900, Aqcoe7G360000, Aqcoe2G315200, Aqcoe5G264800, Aqcoe3G299600, Aqcoe2G050300, Aqcoe2G020000, Aqcoe4G152700, Aqcoe4G096500, Aqcoe7G292000,
Aqcoe5G103800, Aqcoe3G263800, Aqcoe3G117800, Aqcoe6G170400, Aqcoe1G396700, Aqcoe5G252300, Aqcoe1G082800, Aqcoe3G100900, Aqcoe7G048600, Aqcoe5G003800, Aqcoe2G093700, Aqcoe6G233600, Aqcoe7G045200, Aqcoe2G252600, Aqcoe4G220000, Aqcoe3G226400, Aqcoe3G179500, Aqcoe2G152100, Aqcoe7G192800, Aqcoe3G397000, Aqcoe2G165000, Aqcoe2G166200, Aqcoe5G127300, Aqcoe7G229400, Aqcoe7G250500,
Aqcoe7G216700, Aqcoe1G159500, Aqcoe2G170800, Aqcoe6G105200, Aqcoe2G423700, Aqcoe1G275500, Aqcoe5G224700, Aqcoe4G270400, Aqcoe3G061700, Aqcoe1G111300, Aqcoe5G089000, Aqcoe6G121800, Aqcoe1G410800, Aqcoe1G366700, Aqcoe6G259300, Aqcoe7G127900, Aqcoe7G071500, Aqcoe0016s0014, Aqcoe6G139700, Aqcoe1G132700, Aqcoe1G039600, Aqcoe6G009500, Aqcoe6G057000, Aqcoe5G367800, Aqcoe1G026400,
Aqcoe6G016700, Aqcoe5G176000, Aqcoe3G436400, Aqcoe2G244300, Aqcoe6G069900, Aqcoe6G000100, Aqcoe4G152200, Aqcoe6G303500, Aqcoe6G019000, Aqcoe4G072300, Aqcoe7G047100, Aqcoe1G446200, Aqcoe1G456500, Aqcoe6G315600, Aqcoe6G064300, Aqcoe1G441300, Aqcoe7G151800, Aqcoe2G003100, Aqcoe1G418800, Aqcoe6G142800, Aqcoe1G481300, Aqcoe3G092200, Aqcoe3G334400, Aqcoe1G241100, Aqcoe2G332100,
Aqcoe2G402700, Aqcoe2G213300, Aqcoe7G356000, Aqcoe2G297900, Aqcoe1G357000, Aqcoe3G342900, Aqcoe2G367100, Aqcoe2G072600, Aqcoe2G282100, Aqcoe5G007800, Aqcoe3G169700, Aqcoe3G125600, Aqcoe2G291400, Aqcoe7G117100, Aqcoe6G046600, Aqcoe7G105500, Aqcoe1G144100, Aqcoe1G219700, Aqcoe7G256800, Aqcoe7G284500, Aqcoe7G041400, Aqcoe1G363600, Aqcoe3G007800, Aqcoe6G189500, Aqcoe3G203700,
Aqcoe3G343100, Aqcoe5G379400, Aqcoe1G025500, Aqcoe2G163500, Aqcoe6G083300, Aqcoe3G148800, Aqcoe5G250900, Aqcoe7G364100, Aqcoe6G096600, Aqcoe1G015600, Aqcoe3G170500, Aqcoe3G356200, Aqcoe2G225400, Aqcoe1G115700, Aqcoe7G009800, Aqcoe3G299500, Aqcoe5G290700, Aqcoe3G174200, Aqcoe1G499000, Aqcoe7G273200, Aqcoe3G084300, Aqcoe1G376400, Aqcoe5G076000, Aqcoe5G001900, Aqcoe7G383500,
Aqcoe3G184500, Aqcoe6G141300, Aqcoe2G080500, Aqcoe3G072200, Aqcoe5G026500, Aqcoe4G210700, Aqcoe2G342800, Aqcoe7G426700, Aqcoe1G155400, Aqcoe2G165800, Aqcoe6G189100, Aqcoe1G265700, Aqcoe1G304300, Aqcoe6G241100, Aqcoe6G162700, Aqcoe3G086700, Aqcoe1G044800, Aqcoe6G295600, Aqcoe1G472600, Aqcoe7G126900, Aqcoe2G000700, Aqcoe3G118000, Aqcoe6G107400, Aqcoe4G070900, Aqcoe2G123000,
Aqcoe7G086200, Aqcoe2G237400, Aqcoe5G318900, Aqcoe1G103800, Aqcoe1G374300, Aqcoe5G239800, Aqcoe5G004300, Aqcoe7G193100, Aqcoe2G277100, Aqcoe1G308900, Aqcoe4G211000, Aqcoe6G017100, Aqcoe3G026000, Aqcoe5G405300, Aqcoe4G252000, Aqcoe3G003900, Aqcoe3G037300, Aqcoe3G233900, Aqcoe5G283200, Aqcoe2G180400, Aqcoe1G488000, Aqcoe5G113900, Aqcoe1G143100, Aqcoe2G418000, Aqcoe2G111500,
Aqcoe2G354400, Aqcoe2G056900, Aqcoe3G261000, Aqcoe3G020900, Aqcoe5G241200, Aqcoe1G361400, Aqcoe7G347500, Aqcoe1G141800, Aqcoe5G409200, Aqcoe5G303900, Aqcoe1G038400, Aqcoe5G371300, Aqcoe1G301600, Aqcoe4G275000, Aqcoe3G111800, Aqcoe4G285200, Aqcoe1G391900, Aqcoe2G258200, Aqcoe4G046800, Aqcoe6G234500, Aqcoe7G295700, Aqcoe1G203800, Aqcoe1G008000, Aqcoe5G401700, Aqcoe6G039500,
Aqcoe5G082700, Aqcoe4G091500, Aqcoe7G210800, Aqcoe2G042400, Aqcoe3G166300, Aqcoe2G032500, Aqcoe5G357100, Aqcoe6G163600, Aqcoe7G147800, Aqcoe3G128200, Aqcoe6G272300, Aqcoe5G476400, Aqcoe5G049300, Aqcoe2G365600, Aqcoe7G181200, Aqcoe1G356100, Aqcoe5G232900, Aqcoe3G151300, Aqcoe3G060400, Aqcoe3G197600, Aqcoe2G171700, Aqcoe1G403200, Aqcoe3G087100, Aqcoe5G221600, Aqcoe6G079900,
Aqcoe5G169500, Aqcoe1G027700, Aqcoe1G292500, Aqcoe2G010400, Aqcoe1G259700, Aqcoe7G303200, Aqcoe2G430000, Aqcoe1G307500, Aqcoe5G198600, Aqcoe2G122800, Aqcoe7G225000, Aqcoe1G341100, Aqcoe5G411000, Aqcoe6G113400, Aqcoe1G078000, Aqcoe6G210400, Aqcoe1G487600, Aqcoe5G119300, Aqcoe1G048900, Aqcoe2G376900, Aqcoe1G470600, Aqcoe5G044800, Aqcoe3G088600, Aqcoe7G142900, Aqcoe4G105000,
Aqcoe3G173500, Aqcoe4G288300, Aqcoe1G054700, Aqcoe5G151100, Aqcoe7G172300, Aqcoe3G215500, Aqcoe7G101500, Aqcoe2G031100, Aqcoe4G150400, Aqcoe3G195300, Aqcoe7G053500, Aqcoe5G427100, Aqcoe2G347300, Aqcoe6G023200, Aqcoe5G234400, Aqcoe6G310000, Aqcoe7G056300, Aqcoe6G074600, Aqcoe5G063300, Aqcoe7G443400, Aqcoe6G129400, Aqcoe5G266700, Aqcoe6G166800, Aqcoe5G072400, Aqcoe5G089500,
Aqcoe0079s0004, Aqcoe1G101500, Aqcoe1G416900, Aqcoe5G411400, Aqcoe3G214500, Aqcoe5G096000, Aqcoe1G291500, Aqcoe6G116900, Aqcoe4G160500, Aqcoe6G165400, Aqcoe1G140000, Aqcoe3G191500, Aqcoe4G075100, Aqcoe3G373800, Aqcoe6G310400, Aqcoe1G185600, Aqcoe2G215200, Aqcoe5G146700, Aqcoe6G036500, Aqcoe5G143300, Aqcoe1G222100, Aqcoe1G054800, Aqcoe6G021300, Aqcoe4G052100, Aqcoe3G273900,
Aqcoe2G324000, Aqcoe2G072000, Aqcoe4G313500, Aqcoe6G061300, Aqcoe4G015200, Aqcoe7G211800, Aqcoe1G476300, Aqcoe6G006100, Aqcoe1G413900, Aqcoe2G171000, Aqcoe6G302500, Aqcoe5G136500, Aqcoe1G261600, Aqcoe6G252700, Aqcoe1G472200, Aqcoe1G257900, Aqcoe5G356100, Aqcoe6G057700, Aqcoe1G111600, Aqcoe7G308400, Aqcoe4G311000, Aqcoe6G129200, Aqcoe4G262200, Aqcoe2G208600, Aqcoe6G002200,
Aqcoe7G054300, Aqcoe4G232100, Aqcoe5G150600, Aqcoe2G073400, Aqcoe0017s0012, Aqcoe5G122400, Aqcoe3G237200, Aqcoe2G393500, Aqcoe4G210100, Aqcoe1G283000, Aqcoe4G136900, Aqcoe1G473000, Aqcoe7G383600, Aqcoe3G095200, Aqcoe1G343300, Aqcoe1G120900, Aqcoe5G417000, Aqcoe1G381600, Aqcoe5G374600, Aqcoe2G207800, Aqcoe2G244200, Aqcoe3G227900, Aqcoe6G279600, Aqcoe4G230200, Aqcoe7G109000,
Aqcoe7G003800, Aqcoe4G232900, Aqcoe1G209400, Aqcoe3G088900, Aqcoe7G139300, Aqcoe5G213500, Aqcoe4G045300, Aqcoe3G351600, Aqcoe7G341000, Aqcoe5G377600, Aqcoe5G357900, Aqcoe1G122900, Aqcoe5G411900, Aqcoe1G295200, Aqcoe1G076300, Aqcoe3G134800, Aqcoe3G290600, Aqcoe1G494300, Aqcoe5G394500, Aqcoe5G124900, Aqcoe5G262900, Aqcoe1G219500, Aqcoe1G264500, Aqcoe7G247000, Aqcoe3G261500,
Aqcoe1G414700, Aqcoe3G336700, Aqcoe2G013600, Aqcoe1G422000, Aqcoe4G286300, Aqcoe3G201300, Aqcoe2G070700, Aqcoe1G161700, Aqcoe6G113100, Aqcoe6G116300, Aqcoe3G298200, Aqcoe5G306900, Aqcoe1G342600, Aqcoe4G117700, Aqcoe2G224400, Aqcoe4G045800, Aqcoe1G485000, Aqcoe3G250500, Aqcoe1G008300, Aqcoe4G177700, Aqcoe2G340700, Aqcoe7G355400, Aqcoe2G001800, Aqcoe2G325800, Aqcoe7G296400,
Aqcoe3G400300, Aqcoe3G057100, Aqcoe1G074200, Aqcoe1G330100, Aqcoe6G001900, Aqcoe7G310700, Aqcoe5G329500, Aqcoe5G015900, Aqcoe5G374100, Aqcoe5G441700, Aqcoe0017s0010, Aqcoe3G414400, Aqcoe7G253200, Aqcoe5G101700, Aqcoe5G200200, Aqcoe3G183800, Aqcoe2G044000, Aqcoe7G396500, Aqcoe5G042500, Aqcoe3G269000, Aqcoe6G168700, Aqcoe1G442400, Aqcoe1G107900, Aqcoe5G027500, Aqcoe3G199900,
Aqcoe3G023000, Aqcoe2G097100, Aqcoe1G006200, Aqcoe3G337700, Aqcoe1G419900, Aqcoe6G286600, Aqcoe5G221700, Aqcoe7G202100, Aqcoe2G014500, Aqcoe2G069900, Aqcoe6G006900, Aqcoe1G301100, Aqcoe1G074400, Aqcoe7G309600, Aqcoe6G300800, Aqcoe3G122500, Aqcoe1G026100, Aqcoe1G495700, Aqcoe7G093000, Aqcoe1G114000, Aqcoe6G029300, Aqcoe2G365300, Aqcoe1G027900, Aqcoe5G063000, Aqcoe0020s0003,
Aqcoe7G441000, Aqcoe1G355600, Aqcoe2G297300, Aqcoe3G349900, Aqcoe2G197300, Aqcoe1G035000, Aqcoe6G233500, Aqcoe6G023900, Aqcoe3G008500, Aqcoe1G327600, Aqcoe3G055900, Aqcoe2G026100, Aqcoe4G147000, Aqcoe3G048200, Aqcoe5G470700, Aqcoe4G248800, Aqcoe2G101000, Aqcoe4G126200, Aqcoe5G451900, Aqcoe3G110000, Aqcoe7G074100, Aqcoe1G414400, Aqcoe5G439800, Aqcoe3G114700, Aqcoe6G050500,
Aqcoe7G062900, Aqcoe6G306000, Aqcoe2G364200, Aqcoe7G298300, Aqcoe3G081000, Aqcoe6G189900, Aqcoe1G074300, Aqcoe2G363400, Aqcoe2G424400, Aqcoe3G083400, Aqcoe2G392900, Aqcoe4G035300, Aqcoe4G110000, Aqcoe3G054500, Aqcoe0017s0004, Aqcoe5G284500, Aqcoe1G183500, Aqcoe3G190400, Aqcoe7G196300, Aqcoe1G486300, Aqcoe1G466700, Aqcoe6G263400, Aqcoe7G428600, Aqcoe1G012900, Aqcoe6G098600,
Aqcoe3G308200, Aqcoe1G000800, Aqcoe3G237300, Aqcoe5G342900, Aqcoe2G071200, Aqcoe5G058000, Aqcoe1G400700, Aqcoe2G035200, Aqcoe7G339400, Aqcoe4G095800, Aqcoe6G019500, Aqcoe6G272000, Aqcoe3G055100, Aqcoe2G215100, Aqcoe1G077700, Aqcoe2G405200, Aqcoe1G202100, Aqcoe7G294400, Aqcoe7G054900, Aqcoe5G366500, Aqcoe7G396300, Aqcoe5G054700, Aqcoe5G085000, Aqcoe5G156200, Aqcoe5G361500,
Aqcoe1G430900, Aqcoe7G367900, Aqcoe2G324100, Aqcoe5G474900, Aqcoe6G101600, Aqcoe3G063700, Aqcoe3G418900, Aqcoe6G094000, Aqcoe5G305500, Aqcoe6G160200, Aqcoe4G034700, Aqcoe7G264300, Aqcoe5G189100, Aqcoe0609s0002, Aqcoe3G121800, Aqcoe2G342600, Aqcoe1G158800, Aqcoe2G292000, Aqcoe6G326200, Aqcoe2G267400, Aqcoe2G250500, Aqcoe2G178200, Aqcoe5G084400, Aqcoe2G085800, Aqcoe7G338700

Regulon: Aqcoe3G421100 targets
